L-methionine biosynthesis via de novo pathway in Pseudobutyrivibrio xylanivorans DSM 14809

Class: Amino-acid biosynthesis. Proteins placed by automatic annotation (unreviewed entries).

Sub-pathway: L-homoserine from L-aspartate
Step 1 of 3: aspartate kinase (EC 2.7.2.4). Genes: SAMN02745725_01657 (A0A1M6G6Z0)
  L-aspartate + ATP = 4-phospho-L-aspartate + ADP [RHEA:23776]
Step 3 of 3: homoserine dehydrogenase (EC 1.1.1.3). Genes: SAMN02745725_01350 (A0A1M6F1Z1)
  L-homoserine + NADP(+) = L-aspartate 4-semialdehyde + NADPH + H(+) [RHEA:15761]

Sub-pathway: L-methionine from L-homocysteine (MetH route)
Step 1 of 1: methionine synthase (EC 2.1.1.13). Genes: SAMN02745725_00418 (A0A1M6BCW7)
  (6S)-5-methyl-5,6,7,8-tetrahydrofolate + L-homocysteine = (6S)-5,6,7,8-tetrahydrofolate + L-methionine [RHEA:11172]

Sub-pathway: O-acetyl-L-homoserine from L-homoserine
Step 1 of 1: homoserine O-acetyltransferase (EC 2.3.1.31). Genes: metAA (SAMN02745725_00637, A0A1M6C9X7)
  L-homoserine + acetyl-CoA = O-acetyl-L-homoserine + CoA [RHEA:13701]
